Organism: Equus caballus

Ligands in cell-cell communication lists:
1. ADGRL1: listed by ConnectomeDB2025; inferred from the human pair; PMID 22262843
2. CBLN1: listed by ConnectomeDB2025; inferred from the human pair; PMID 36395107
3. CLSTN3: listed by ConnectomeDB2025; inferred from the human pair; PMID 32434929
4. DAG1: listed by ConnectomeDB2025; inferred from the human pair; PMID 11470830
5. LRRTM1: listed by ConnectomeDB2025; inferred from the human pair; PMID 20519524
6. LRRTM2: listed by ConnectomeDB2025; inferred from the human pair; PMID 20519524, 21424692
7. NLGN1: listed by ConnectomeDB2025; inferred from the human pair; PMID 7736595, 8576240
8. NLGN2: listed by ConnectomeDB2025; inferred from the human pair; PMID 21424692, 8576240
9. NLGN3: listed by ConnectomeDB2025; inferred from the human pair; PMID 8576240
10. NXPH1: listed by ConnectomeDB2025; inferred from the human pair; PMID 31566781, 9856994
11. NXPH3: listed by ConnectomeDB2025; inferred from the human pair; PMID 31566781, 9856994

Receptor: NRXN2